Nitrogen metabolism in Mycobacterium doricum DSM 44339
Subsystem of EMBL GEMs Mycobacterium doricum DSM 44339, a genome-scale metabolic model of Mycobacterium doricum DSM 44339. It holds 9 reactions and 8 genes.
The model file names no subsystems; reactions are grouped by the subsystem or pathway that their identifiers have in BiGG, VMH, KEGG or MetaCyc, so a group may be only a fragment of its pathway.

1. Allantoinase (ALLTN), EC 3.5.2.5
   Allantoin + H2O => Allantoate + H+  (cytosol)
   Genes: WP_085191112.1

2. Cyanate aminohydrolase (CYNTAH), EC 4.2.1.104
   Cyanate + 3 H+ + Bicarbonate => 2 CO2 + Ammonium  (cytosol)
   Genes: WP_085192166.1

3. Carboxylic acid dissociation (H2CO3D)
   CO2 + H2O <=> Carbonic acid  (cytosol)
   Genes: WP_085188395.1

4. Nitric oxide dioxygenase (NODOx), EC 1.14.12.17
   NADH + 2 Nitric oxide + 2 O2 => H+ + NAD+ + 2 Nitrate  (cytosol)
   Genes: WP_085190385.1

5. Ferredoxin-nitrate reductase (NAR_syn), EC 1.7.7.2
   2 H+ + Nitrate + 2 Reduced ferredoxin => H2O + Nitrite + 2 Oxidized ferredoxin  (cytosol)
   Genes: WP_085187905.1

6. Nitrite reductase (NADH) (NTRIRx)
   4 H+ + 3 NADH + Nitrite => H2O + 3 NAD+ + Ammonium hydroxide  (cytosol)
   Genes: WP_085189878.1 and WP_085192716.1 and WP_085192717.1

7. Nitrite reductase (NADPH) (NTRIRy), EC 1.7.1.4
   4 H+ + 3 NADPH + Nitrite => H2O + 3 NADP+ + Ammonium hydroxide  (cytosol)
   Genes: WP_085189878.1 and WP_085192716.1 and WP_085192717.1

8. Nitric oxide dioxygenase (NODOy), EC 1.14.12.17
   NADPH + 2 Nitric oxide + 2 O2 => H+ + NADP+ + 2 Nitrate  (cytosol)
   Genes: WP_085190385.1

9. Ureidoglycolate hydrolase (UGLYCH), EC 3.5.3.19
   2 H+ + H2O + (-)-Ureidoglycolate => CO2 + Glyoxylate + 2 Ammonium  (cytosol)

Genes: WP_085191112.1, WP_085192166.1, WP_085188395.1, WP_085187905.1, WP_085190385.1, WP_085189878.1, WP_085192716.1, WP_085192717.1